A KEGG organism pathway
Organism: Marinobacterium sp. LSUCC0821 (Prokaryotes > Bacteria > other Gammaproteobacteria > Marinobacterium)
The steps and any description are KEGG's general ones. This genome's genes are matched to them by orthology.
Only part of this genome's gene assignments is listed here.

## Reactions
  5-Oxopentanoate <=> Glutarate. 5-Oxopentanoate + NAD+ + H2O <=> Glutarate + NADH + H+ (R02401, EC 1.2.1.20). Catalysed by succinate-semialdehyde dehydrogenase / glutarate-semialdehyde dehydrogenase: HH196_02960.
  (S)-2-Hydroxyglutarate => 2-Oxoglutarate. (S)-2-Hydroxyglutarate + Quinone <=> 2-Oxoglutarate + Hydroquinone (R12217, EC 1.1.5.13). Catalysed by (S)-2-hydroxyglutarate dehydrogenase: lhgO (HH196_02400).
  Acetoacetyl-CoA => Acetyl-CoA. 2 Acetyl-CoA <=> CoA + Acetoacetyl-CoA (R00238, EC 2.3.1.9). Catalysed by acetyl-CoA C-acetyltransferase: HH196_03060.
  [Dihydrolipoyllysine-residue succinyltransferase] S-glutaryldihydrolipoyllysine => Glutaryl-CoA. Glutaryl-CoA + Enzyme N6-(dihydrolipoyl)lysine <=> CoA + [Dihydrolipoyllysine-residue succinyltransferase] S-glutaryldihydrolipoyllysine (R02571, EC 2.3.1.61). Catalysed by 2-oxoglutarate dehydrogenase E2 component (dihydrolipoamide succinyltransferase): odhB (HH196_05010).
  Enzyme N6-(dihydrolipoyl)lysine => Enzyme N6-(lipoyl)lysine. Enzyme N6-(dihydrolipoyl)lysine + NAD+ <=> Enzyme N6-(lipoyl)lysine + NADH + H+ (R07618, EC 1.8.1.4). Catalysed by dihydrolipoyl dehydrogenase: lpdA (HH196_05005).

Name of this pathway: Lysine degradation - Marinobacterium sp. LSUCC0821
KEGG pathway marl00310
Class: Metabolism > Amino acid metabolism
